MapMan bin: RNA processing > messenger ribonucleoparticle (mRNP) export
Species: Arabidopsis thaliana
Database: MapMan bin assignment (PLAZA 5.0)
Identifier: 16.10
Parent bin: RNA processing
Child terms with annotated genes: RNA processing > messenger ribonucleoparticle (mRNP) export > TREX/THO mRNP trafficking complex (18); RNA processing > messenger ribonucleoparticle (mRNP) export > TREX-2 mRNP trafficking complex (7); RNA processing > messenger ribonucleoparticle (mRNP) export > mRNP remodeling (3)

RNA processing > messenger ribonucleoparticle (mRNP) export > TREX/THO mRNP trafficking complex (18):
ALY4, AT1G66260, AT2G02160, AT4G10970, AT4G23910, AT5G02530, AT5G58720, AT5G59950, DWA1, MOS11, SDE5, TEX1, THO1, THO2, THO5, THO7, UAP56a, UAP56b

RNA processing > messenger ribonucleoparticle (mRNP) export > TREX-2 mRNP trafficking complex (7):
- SAC3C (SAC3/GANP/Nin1/mts3/eIF-3 p25 family)
- DSS1(V) (DSS1 homolog on chromosome V)
- SAC3B (SAC3/GANP/Nin1/mts3/eIF-3 p25 family)
- DSS1(I) (deletion of SUV3 suppressor 1(I))
- CEN2
- SAC3A (SAC3/GANP/Nin1/mts3/eIF-3 p25 family)
- EER5 (proteasome family protein)

RNA processing > messenger ribonucleoparticle (mRNP) export > mRNP remodeling (3):
- GLE1 (nucleoporin GLE1-like protein)
- LNO1 (Nuclear pore complex protein)
- LOS4 (P-loop containing nucleoside triphosphate hydrolases superfamily protein)
